Polyprenyl Metabolism in Halofilum ochraceum XJ16
Subsystem of EMBL GEMs Halofilum ochraceum XJ16, a genome-scale metabolic model of Halofilum ochraceum XJ16. It holds 3 reactions and 2 genes.
The model file names no subsystems; reactions are grouped by the subsystem or pathway that their identifiers have in BiGG, VMH, KEGG or MetaCyc, so a group may be only a fragment of its pathway.

1. Decaprenyl synthase, EC 2.5.1.91
   Farnesyl diphosphate + 7 Isopentenyl diphosphate => 7 Diphosphate + All trans Decaprenyl diphosphate  (cytosol)
   Genes: WP_067561763.1

2. Undecaprenyl-diphosphate synthase
   Isopentenyl diphosphate + All trans Decaprenyl diphosphate => Diphosphate + Undecaprenyl diphosphate  (cytosol)
   Genes: WP_067561763.1

3. 2C-methyl-D-erythritol 2,4 cyclodiphosphate dehydratase
   2-C-methyl-D-erythritol 2,4-cyclodiphosphate + H+ => 1-hydroxy-2-methyl-2-(E)-butenyl 4-diphosphate + H2O  (cytosol)
   Genes: WP_070988496.1